MapMan bin: Phytohormone action > strigolactone > perception and signal transduction > signal transducer (MAX2)
Species: Aegilops tauschii
Database: MapMan bin assignment (PLAZA 5.0)
Identifier: 11.9.2.2
Parent bin: Phytohormone action > strigolactone > perception and signal transduction

Genes assigned to this bin (1):
- AET7Gv20279600
